Chloroalkane and chloroalkene degradation - Staphylococcus lutrae
KEGG pathway slz00625
Organism: Staphylococcus lutrae (Prokaryotes > Bacteria > Bacilli > Staphylococcus)
Projected from a reference pathway through KEGG orthologs, so not all of it need apply to this organism.
Class: Metabolism > Xenobiotics biodegradation and metabolism

## Reactions
* Chloroacetaldehyde => Chloroacetic acid. Chloroacetaldehyde + NAD+ + H2O <=> Chloroacetic acid + NADH + H+ (R05286, EC 1.2.1.3). Catalysed by aldehyde dehydrogenase (NAD+): B5P37_04130, B5P37_02620.
* trans-3-Chloro-2-propene-1-ol => trans-3-Chloroallyl aldehyde. trans-3-Chloro-2-propene-1-ol + NAD+ <=> trans-3-Chloroallyl aldehyde + NADH + H+ (R05233, EC 1.1.1.1). Catalysed by acetaldehyde dehydrogenase / alcohol dehydrogenase: B5P37_05620.
* trans-3-Chloroallyl aldehyde => trans-3-Chloroacrylic acid. trans-3-Chloroallyl aldehyde + H2O <=> trans-3-Chloroacrylic acid + 2 H+ (R05237, EC 1.2.1.3). Catalysed by aldehyde dehydrogenase (NAD+): B5P37_04130, B5P37_02620.
* cis-3-Chloro-2-propene-1-ol => cis-3-Chloroallyl aldehyde. cis-3-Chloro-2-propene-1-ol + NAD+ <=> cis-3-Chloroallyl aldehyde + NADH + H+ (R05234, EC 1.1.1.1). Catalysed by acetaldehyde dehydrogenase / alcohol dehydrogenase: B5P37_05620.
* cis-3-Chloroallyl aldehyde => cis-3-Chloroacrylic acid. cis-3-Chloroallyl aldehyde + H2O <=> cis-3-Chloroacrylic acid + 2 H+ (R05238, EC 1.2.1.3). Catalysed by aldehyde dehydrogenase (NAD+): B5P37_04130, B5P37_02620.
